A KEGG organism pathway
Organism: Pseudomonas cannabina pv. alisalensis (Prokaryotes > Bacteria > other Gammaproteobacteria > Pseudomonas)
Projected from a reference pathway through KEGG orthologs, so not all of it need apply to this organism.

[Reaction sequence 1]
(1) Pyruvate => (S)-2-Acetolactate. (S)-2-Acetolactate + CO2 <=> 2 Pyruvate (R00226, EC 2.2.1.6). Catalysed by acetolactate synthase I/II/III large subunit: JGS08_04490; acetolactate synthase I/III small subunit: ilvN (JGS08_04495).
(2) (S)-2-Acetolactate <=> 3-Hydroxy-3-methyl-2-oxobutanoic acid (R05071, EC 1.1.1.86). Catalysed by ketol-acid reductoisomerase: ilvC (JGS08_04500).
(3) 3-Hydroxy-3-methyl-2-oxobutanoic acid <=> (R)-2,3-Dihydroxy-3-methylbutanoate. (R)-2,3-Dihydroxy-3-methylbutanoate + NADP+ <=> 3-Hydroxy-3-methyl-2-oxobutanoic acid + NADPH + H+ (R04440, EC 1.1.1.86). Catalysed by ketol-acid reductoisomerase: ilvC.
- Alternative to steps 2-3: (S)-2-Acetolactate => (R)-2,3-Dihydroxy-3-methylbutanoate. (R)-2,3-Dihydroxy-3-methylbutanoate + NADP+ <=> (S)-2-Acetolactate + NADPH + H+ (R04439, EC 1.1.1.86). Catalysed by ketol-acid reductoisomerase: ilvC.
(4) (R)-2,3-Dihydroxy-3-methylbutanoate => 3-Methyl-2-oxobutanoic acid. (R)-2,3-Dihydroxy-3-methylbutanoate <=> 3-Methyl-2-oxobutanoic acid + H2O (R04441, EC 4.2.1.9). Catalysed by dihydroxy-acid dehydratase: ilvD (JGS08_24135).
(5) 3-Methyl-2-oxobutanoic acid => L-Valine. L-Valine + 2-Oxoglutarate <=> 3-Methyl-2-oxobutanoic acid + L-Glutamate (R01214, EC 2.6.1.42). Catalysed by branched-chain amino acid aminotransferase: JGS08_19110.
(6) New starting compound: 2-Oxobutanoate => (S)-2-Aceto-2-hydroxybutanoate. Pyruvate + 2-Oxobutanoate <=> (S)-2-Aceto-2-hydroxybutanoate + CO2 (R08648, EC 2.2.1.6). Catalysed by acetolactate synthase I/II/III large subunit: JGS08_04490; acetolactate synthase I/III small subunit: ilvN.
(7) (S)-2-Aceto-2-hydroxybutanoate <=> (R)-3-Hydroxy-3-methyl-2-oxopentanoate (R05069, EC 1.1.1.86). Catalysed by ketol-acid reductoisomerase: ilvC.
(8) (R)-3-Hydroxy-3-methyl-2-oxopentanoate <=> (R)-2,3-Dihydroxy-3-methylpentanoate. (R)-2,3-Dihydroxy-3-methylpentanoate + NADP+ <=> (R)-3-Hydroxy-3-methyl-2-oxopentanoate + NADPH + H+ (R05068, EC 1.1.1.86). Catalysed by ketol-acid reductoisomerase: ilvC.
(9) (R)-2,3-Dihydroxy-3-methylpentanoate => (S)-3-Methyl-2-oxopentanoic acid. (R)-2,3-Dihydroxy-3-methylpentanoate <=> (S)-3-Methyl-2-oxopentanoic acid + H2O (R05070, EC 4.2.1.9). Catalysed by dihydroxy-acid dehydratase: ilvD.
(10) (S)-3-Methyl-2-oxopentanoic acid => L-Isoleucine. L-Isoleucine + 2-Oxoglutarate <=> (S)-3-Methyl-2-oxopentanoic acid + L-Glutamate (R02199, EC 2.6.1.42). Catalysed by branched-chain amino acid aminotransferase: JGS08_19110.

[Reaction sequence 2]
(1) 3-Methyl-2-oxobutanoic acid + Acetyl-CoA => alpha-Isopropylmalate. alpha-Isopropylmalate + CoA <=> Acetyl-CoA + 3-Methyl-2-oxobutanoic acid + H2O (R01213, EC 2.3.3.13). Catalysed by 2-isopropylmalate synthase: leuA (JGS08_18530).
(2) alpha-Isopropylmalate <=> (2R,3S)-3-Isopropylmalate. alpha-Isopropylmalate <=> 2-Isopropylmaleate + H2O (R03968, EC 4.2.1.33). Catalysed by 3-isopropylmalate/(R)-2-methylmalate dehydratase large subunit: leuC (JGS08_16960); 3-isopropylmalate/(R)-2-methylmalate dehydratase small subunit: leuD (JGS08_16955). Then: (2R,3S)-3-Isopropylmalate <=> 2-Isopropylmaleate + H2O (R04001, EC 4.2.1.33). Catalysed by 3-isopropylmalate/(R)-2-methylmalate dehydratase large subunit: leuC; 3-isopropylmalate/(R)-2-methylmalate dehydratase small subunit: leuD.
(3) (2R,3S)-3-Isopropylmalate => 4-Methyl-2-oxopentanoate. (2R,3S)-3-Isopropylmalate + NAD+ <=> (2S)-2-Isopropyl-3-oxosuccinate + NADH + H+ (R04426, EC 1.1.1.85). Catalysed by 3-isopropylmalate dehydrogenase: leuB (JGS08_16950). Then: 4-Methyl-2-oxopentanoate + CO2 <=> (2S)-2-Isopropyl-3-oxosuccinate (R01652). Non-enzymatic.

[Reaction sequence 3 (genes listed for only part of it)]
(1) Pyruvate => (R)-2-Methylmalate. Reaction R07399. No gene is listed for this step.
(2) (R)-2-Methylmalate => 2-Methylmaleate. (R)-2-Methylmalate <=> 2-Methylmaleate + H2O (R03896, EC 4.2.1.35). Catalysed by 3-isopropylmalate/(R)-2-methylmalate dehydratase large subunit: leuC; 3-isopropylmalate/(R)-2-methylmalate dehydratase small subunit: leuD.
(3) 2-Methylmaleate => D-erythro-3-Methylmalate. 2-Methylmaleate + H2O <=> D-erythro-3-Methylmalate (R03898, EC 4.2.1.35). Catalysed by 3-isopropylmalate/(R)-2-methylmalate dehydratase large subunit: leuC; 3-isopropylmalate/(R)-2-methylmalate dehydratase small subunit: leuD.
(4) D-erythro-3-Methylmalate => 2-Oxobutanoate. 2-Oxobutanoate + CO2 + NADH + H+ <=> D-erythro-3-Methylmalate + NAD+ (R00994, EC 1.1.1.85). Catalysed by 3-isopropylmalate dehydrogenase: leuB.

[Further reactions]
- L-Threonine => 2-Oxobutanoate. L-Threonine <=> 2-Oxobutanoate + Ammonia (R00996, EC 4.3.1.19). Catalysed by threonine dehydratase: ilvA (JGS08_09140), ilvA (JGS08_24880).
- 3-Methyl-2-oxobutanoic acid <=> L-Valine. L-Valine + Pyruvate <=> 3-Methyl-2-oxobutanoic acid + L-Alanine (R01215, EC 2.6.1.66). Catalysed by alanine-synthesizing transaminase: JGS08_06720.
- L-Leucine <=> 4-Methyl-2-oxopentanoate. L-Leucine + 2-Oxoglutarate <=> 4-Methyl-2-oxopentanoate + L-Glutamate (R01090, EC 2.6.1.42). Catalysed by branched-chain amino acid aminotransferase: JGS08_19110.

[Compounds on the reference map, across all species]
Pyruvate; Acetyl-CoA; 2-Oxobutanoate; L-Leucine; 3-Methyl-2-oxobutanoic acid; L-Valine; L-Threonine; 4-Methyl-2-oxopentanoate; L-Isoleucine; (S)-3-Methyl-2-oxopentanoic acid; 2-Methylmaleate; alpha-Isopropylmalate; (R)-2-Methylmalate; 2-Isopropylmaleate; 3-Hydroxy-3-methyl-2-oxobutanoic acid; (2S)-2-Isopropyl-3-oxosuccinate; (R)-2,3-Dihydroxy-3-methylbutanoate; (2R,3S)-3-Isopropylmalate; (S)-2-Aceto-2-hydroxybutanoate; (R)-2,3-Dihydroxy-3-methylpentanoate; (S)-2-Acetolactate; D-erythro-3-Methylmalate; (R)-3-Hydroxy-3-methyl-2-oxopentanoate

This pathway is Valine, leucine and isoleucine biosynthesis - Pseudomonas cannabina pv. alisalensis.
KEGG pathway pcab00290
Class: Metabolism > Amino acid metabolism

[Modules complete in this genome]
- Valine/isoleucine biosynthesis, pyruvate => valine / 2-oxobutanoate => isoleucine (M00019)
- Isoleucine biosynthesis, threonine => 2-oxobutanoate => isoleucine (M00570)
- Leucine biosynthesis, 2-oxoisovalerate => 2-oxoisocaproate (M00432)

[Related pathways]
- Glycine, serine and threonine metabolism; Valine, leucine and isoleucine degradation; Pyruvate metabolism
